# Chlorocyclohexane and chlorobenzene degradation - Tistrella mobilis
KEGG pathway tmo00361
Organism: Tistrella mobilis (Prokaryotes > Bacteria > Alphaproteobacteria > Tistrella)
The steps and any description are KEGG's general ones. This genome's genes are matched to them by orthology.
Class: Metabolism > Xenobiotics biodegradation and metabolism

Reactions:
  1,3,4,6-Tetrachloro-1,4-cyclohexadiene => 2,4,5-Trichloro-2,5-cyclohexadiene-1-ol. 1,3,4,6-Tetrachloro-1,4-cyclohexadiene + H2O <=> 2,4,5-Trichloro-2,5-cyclohexadiene-1-ol + Hydrochloric acid (R05369, EC 3.8.1.5). Catalysed by haloalkane dehalogenase: dhlA (TMO_0441).
  2,4,5-Trichloro-2,5-cyclohexadiene-1-ol => 2,5-Dichloro-2,5-cyclohexadiene-1,4-diol. 2,4,5-Trichloro-2,5-cyclohexadiene-1-ol + H2O <=> 2,5-Dichloro-2,5-cyclohexadiene-1,4-diol + Hydrochloric acid (R05370, EC 3.8.1.5). Catalysed by haloalkane dehalogenase: dhlA.
  2,5-Dichloro-carboxymethylenebut-2-en-4-olide => 2,5-Dichloro-4-oxohex-2-enedioate. 2,5-Dichloro-carboxymethylenebut-2-en-4-olide + H2O <=> 2,5-Dichloro-4-oxohex-2-enedioate (R06835, EC 3.1.1.45). Catalysed by carboxymethylenebutenolidase: TMO_0236, TMO_3410.
  Chloroacetic acid => Glycolate. Chloroacetic acid + H2O <=> Glycolate + Hydrochloric acid (R05287, EC 3.8.1.2, 3.8.1.3). Catalysed by 2-haloacid dehalogenase: TMO_1582; haloacetate dehalogenase: TMO_1621.
  cis-2-Chloro-4-carboxymethylenebut-2-en-1,4-olide => 2-Chloromaleylacetate. cis-2-Chloro-4-carboxymethylenebut-2-en-1,4-olide + H2O <=> 2-Chloromaleylacetate (R05511, EC 3.1.1.45). Catalysed by carboxymethylenebutenolidase: TMO_0236, TMO_3410.
  trans-4-Carboxymethylenebut-2-en-4-olide => 2-Maleylacetate. trans-4-Carboxymethylenebut-2-en-4-olide + H2O <=> 2-Maleylacetate (R06838, EC 3.1.1.45). Catalysed by carboxymethylenebutenolidase: TMO_0236, TMO_3410.
  cis-4-Carboxymethylenebut-2-en-4-olide => 2-Maleylacetate. cis-4-Carboxymethylenebut-2-en-4-olide + H2O <=> 2-Maleylacetate (R03893, EC 3.1.1.45). Catalysed by carboxymethylenebutenolidase: TMO_0236, TMO_3410.
  3-Chloro-cis,cis-muconate => Protoanemonin. 3-Chloro-cis,cis-muconate <=> Protoanemonin + Hydrochloric acid + CO2 (R05390, EC 5.5.1.1). Catalysed by muconate cycloisomerase: TMO_b0059.
  Protoanemonin => cis-Acetylacrylate. Protoanemonin + H2O <=> cis-Acetylacrylate (R05510, EC 3.1.1.45). Catalysed by carboxymethylenebutenolidase: TMO_0236, TMO_3410.
  beta-1,2,3,4,5,6-Hexachlorocyclohexane => beta-2,3,4,5,6-Pentachlorocyclohexanol. beta-1,2,3,4,5,6-Hexachlorocyclohexane + H2O <=> beta-2,3,4,5,6-Pentachlorocyclohexanol + Hydrochloric acid (R07669, EC 3.8.1.5). Catalysed by haloalkane dehalogenase: dhlA.
  beta-2,3,4,5,6-Pentachlorocyclohexanol => beta-2,3,5,6-Tetrachloro-1,4-cyclohexanediol. beta-2,3,4,5,6-Pentachlorocyclohexanol + H2O <=> beta-2,3,5,6-Tetrachloro-1,4-cyclohexanediol + Hydrochloric acid (R07670, EC 3.8.1.5). Catalysed by haloalkane dehalogenase: dhlA.
  2,3,5-Trichlorodienelactone => 2,3,5-Trichloromaleylacetate. 2,3,5-Trichlorodienelactone + H2O <=> 2,3,5-Trichloromaleylacetate (R09136, EC 3.1.1.45). Catalysed by carboxymethylenebutenolidase: TMO_0236, TMO_3410.

Compounds on the reference map, across all species:
CO2; Succinate; Catechol; Phenol; Glycolate; Hydroquinone; 2-Hydroxymuconate semialdehyde; Benzene; 4-Chlorophenol; 2-Maleylacetate; 4-Chlorocatechol; Pentachlorophenol; 2,4-Dichlorophenol; Benzene-1,2,4-triol; 3,5-Dichlorocatechol; Tetrachlorohydroquinone; 2-Chloro-cis,cis-muconate; 3-Chloro-cis,cis-muconate; 2,4-Dichlorophenoxyacetate; 2,4-Dichloro-cis,cis-muconate; cis-1,2-Dihydrobenzene-1,2-diol; cis-4-Carboxymethylenebut-2-en-4-olide; 2-Chloro-2,5-dihydro-5-oxofuran-2-acetate; cis-2-Chloro-4-carboxymethylenebut-2-en-1,4-olide; trans-2-Chloro-4-carboxymethylenebut-2-en-1,4-olide; 3-Chlorocatechol; 6-Chlorobenzene-1,2,4-triol; 2-Chloromaleylacetate; 1,2,4-Trichlorobenzene; gamma-Pentachlorocyclohexene; 1,3,4,6-Tetrachloro-1,4-cyclohexadiene; 2,4,5-Trichloro-2,5-cyclohexadiene-1-ol; 2,5-Dichloro-2,5-cyclohexadiene-1,4-diol; 2,5-Dichlorohydroquinone; Chlorohydroquinone; 2,5-Dichlorophenol; cis,cis-4-Hydroxymuconic semialdehyde; Chloroacetic acid; beta-1,2,3,4,5,6-Hexachlorocyclohexane; delta-3,4,5,6-Tetrachlorocyclohexene; Chlorobenzene; Lindane; 4-Chlorophenoxyacetate; 5-Chloro-2-hydroxymuconic semialdehyde; Protoanemonin; cis-Acetylacrylate; 1,4-Dichlorobenzene; 3,6-Dichloro-cis-1,2-dihydroxycyclohexa-3,5-diene; 3,6-Dichlorocatechol; 2,5-Dichloro-cis,cis-muconate; 2,6-Dichlorophenol; 2,6-Dichlorohydroquinone; 2,4,6-Trichlorophenol; 2,3,6-Trichlorohydroquinone; 2,4,5-Trichlorophenoxyacetic acid; 2,4,5-Trichlorophenol; 5-Chloro-1,2,4-trihydroxybenzene; 2-Hydroxy-1,4-benzoquinone; 5,6-Dichloro-1,3-cyclohexadiene; 3,4,6-Trichlorocatechol; 3,4,6-Trichloro-cis-1,2-dihydroxycyclohexa-3,5-diene; 2,3,5-Trichloro-cis,cis-muconate; 2,5-Dichloro-carboxymethylenebut-2-en-4-olide; 2,5-Dichloro-4-oxohex-2-enedioate; 2-Chloro-3-oxoadipate; 3-Chloro-cis-1,2-dihydroxycyclohexa-3,5-diene; trans-4-Carboxymethylenebut-2-en-4-olide; 2,4-Dichloroaniline; 4-Chloroaniline; beta-2,3,4,5,6-Pentachlorocyclohexanol; beta-2,3,5,6-Tetrachloro-1,4-cyclohexanediol; 3-Chloro-2-hydroxymuconic semialdehyde; 1,2,3,4-Tetrachlorobenzene; cis-Chlorobenzene dihydrodiol; Tetrachlorocatechol; Tetrachloro-cis,cis-muconate; 2,3,5-Trichlorodienelactone; 2,3,5-Trichloromaleylacetate; 2,4-Dichloro-3-oxoadipate; Chloranil; 2,6-Dichloro-p-benzoquinone; 2,5-Dichloro-p-benzoquinone; 5-Chloro-2-hydroxy-p-benzoquinone

Related pathways:
  Citrate cycle (TCA cycle); Benzoate degradation; Glyoxylate and dicarboxylate metabolism
